Clostridioides difficile DSM 29637

Carbohydrate-active enzymes of this genome, by CAZy family (locus or protein name [GenBank protein]).
Taxonomy ID: 1496
Lineage: cellular organisms; Bacteria; Bacillati; Bacillota; Clostridia; Peptostreptococcales; Peptostreptococcaceae; Clostridioides
Glycoside Hydrolases (GH) in 46 proteins; GlycosylTransferases (GT) in 25 proteins; Carbohydrate Esterases (CE) in 11 proteins; Carbohydrate-Binding Modules (CBM) in 5 proteins

GH1 (10): CDIF29637_00873 [AXU52650.1]; CDIF29637_03261 (Bgla3) [AXU54969.1]; CDIF29637_00484 (BglA) [AXU52268.1]; CDIF29637_03201 (AscB) [AXU54912.1]; CDIF29637_03249 (Ascb2) [AXU54957.1]; CDIF29637_03219 (Ascb1) [AXU54928.1]; CDIF29637_03255 (Acsb3) [AXU54963.1]; CDIF29637_03179 [AXU54890.1]; CDIF29637_03218 (Bgla1) [AXU54927.1]; CDIF29637_03239 (Bgla2) [AXU54947.1]
GH4 (4): CDIF29637_00918 [AXU52695.1]; CDIF29637_02580 [AXU54307.1]; CDIF29637_03049 (CelF) [AXU54761.1]; CDIF29637_03163 (GlvA) [AXU54874.1]
GH5 (1): CDIF29637_02704 [AXU54427.1]
GH13 (4): CDIF29637_03214 (TreA) [AXU54923.1]; CDIF29637_00940 [AXU52717.1]; CDIF29637_00529 (MalL) (fragment) [AXU52313.1]; CDIF29637_00699 [AXU52479.1]
GH18 (1): CDIF29637_01413 [AXU53178.1]
GH23 (3): CDIF29637_00344 [AXU52133.1]; CDIF29637_01095 [AXU52863.1]; CDIF29637_03510 [AXU55209.1]
GH31 (2): CDIF29637_03174 [AXU54885.1]; CDIF29637_03177 [AXU54888.1]
GH32 (1): CDIF29637_01887 (SacA) [AXU53635.1]
GH38 (4): CDIF29637_02727 [AXU54450.1]; CDIF29637_00698 [AXU52478.1]; CDIF29637_03207 [AXU54918.1]; CDIF29637_03118 [AXU54829.1]
GH65 (2): CDIF29637_02243 (MapA) [AXU53979.1]; CDIF29637_03254 [AXU54962.1]
GH73 (5): CDIF29637_02242 [AXU53978.1]; CDIF29637_01599 [AXU53361.1]; CDIF29637_02607 [AXU54333.1]; CDIF29637_01012 [AXU52788.1]; CDIF29637_01280 (AcD) [AXU53046.1]
GH123 (1): CDIF29637_02705 [AXU54428.1]
GH140 (1): CDIF29637_03181 [AXU54892.1]
GH170 (2): CDIF29637_03151 [AXU54862.1]; CDIF29637_03791 [AXU55481.1]
GH190 (1): CDIF29637_00596 (SleC) [AXU52377.1]
GHnc (2): CDIF29637_02248 [AXU53984.1]; CDIF29637_01010 (fragment) [AXU52786.1]
GT1 (1): CDIF29637_03243 [AXU54951.1]
GT2 (10): CDIF29637_00358 [AXU52147.1]; CDIF29637_00359 [AXU52148.1]; CDIF29637_02936 [AXU54651.1]; CDIF29637_01008 [AXU52784.1]; CDIF29637_02703 [AXU54426.1]; CDIF29637_02935 [AXU54650.1]; CDIF29637_02938 [AXU54653.1]; CDIF29637_03477 [AXU55177.1]; CDIF29637_02934 (TuaG) [AXU54649.1]; CDIF29637_01184 [AXU52951.1]
GT4 (2): CDIF29637_00898 [AXU52675.1]; CDIF29637_02932 [AXU54647.1]
GT5 (1): CDIF29637_00938 (GlgA) [AXU52715.1]
GT28 (4): CDIF29637_00034 [AXU51920.1]; CDIF29637_02886 [AXU54601.1]; CDIF29637_01316 [AXU53082.1]; CDIF29637_02805 (MurG) [AXU54526.1]
GT32 (1): CDIF29637_02940 [AXU54655.1]
GT35 (1): CDIF29637_00939 (GlgP) [AXU52716.1]
GT51 (2): CDIF29637_02459 [AXU54189.1]; CDIF29637_00838 [AXU52615.1]
GT119 (2): CDIF29637_02806 (FtsW) [AXU54527.1]; CDIF29637_01117 (MrdB) [AXU52885.1]
GT125 (1): CDIF29637_02939 [AXU54654.1]
CE4 (9): CDIF29637_02757 [AXU54480.1]; CDIF29637_02880 [AXU54595.1]; CDIF29637_01424 [AXU53189.1]; CDIF29637_01504 [AXU53267.1]; CDIF29637_01539 [AXU53302.1]; CDIF29637_03403 [AXU55107.1]; CDIF29637_03393 [AXU55098.1]; CDIF29637_01410 [AXU53175.1]; CDIF29637_02885 [AXU54600.1]
CE9 (2): CDIF29637_00988 (NagA) [AXU52764.1]; CDIF29637_03589 (AgaA) [AXU55284.1]
CBM34+GH13 (1): CDIF29637_02245 [AXU53981.1]
CBM48+GH13 (1): CDIF29637_02684 (GbeA) [AXU54407.1]
CBM50 (3): CDIF29637_03711 [AXU55401.1]; CDIF29637_01598 [AXU53360.1]; CDIF29637_02608 [AXU54334.1]